L-tryptophan biosynthesis in Glycomyces albidus

Class: Amino-acid biosynthesis. Proteins placed by automatic annotation (unreviewed entries).

Sub-pathway: L-tryptophan from chorismate
Step 1 of 5: anthranilate synthase (EC 4.1.3.27). Genes: GFD30_07380 (A0A6L5G6Y3)
  chorismate + L-glutamine = anthranilate + pyruvate + L-glutamate + H(+) [RHEA:21732]
Step 2 of 5: anthranilate phosphoribosyltransferase (EC 2.4.2.18). Genes: trpD (GFD30_12895, A0A6L5GA30)
  N-(5-phospho-beta-D-ribosyl)anthranilate + diphosphate = 5-phospho-alpha-D-ribose 1-diphosphate + anthranilate [RHEA:11768]
Step 4 of 5: indole-3-glycerol-phosphate synthase (EC 4.1.1.48). Genes: trpC (GFD30_02660, A0A6L5G4D3)
  1-(2-carboxyphenylamino)-1-deoxy-D-ribulose 5-phosphate + H(+) = (1S,2R)-1-C-(indol-3-yl)glycerol 3-phosphate + CO2 + H2O [RHEA:23476]
Step 5 of 5: tryptophan synthase (EC 4.2.1.20). Genes: trpA (GFD30_02670, A0A6L5G4D1), trpB (GFD30_02665, A0A6L5G4D2)
  (1S,2R)-1-C-(indol-3-yl)glycerol 3-phosphate + L-serine = D-glyceraldehyde 3-phosphate + L-tryptophan + H2O [RHEA:10532]
